DTTP biosynthesis in Pseudodonghicola xiamenensis

Class: Pyrimidine metabolism. Proteins placed by automatic annotation (unreviewed entries).

Member: thymidylate synthase (FAD) (EC 2.1.1.148). Genes: thyX (GCM10010961_36570, A0A8J3HAD5)
  dUMP + (6R)-5,10-methylene-5,6,7,8-tetrahydrofolate + NADPH + H(+) = dTMP + (6S)-5,6,7,8-tetrahydrofolate + NADP(+) [RHEA:29043]
